Organism: Gonium pectorale. Proteins placed by automatic annotation (unreviewed entries).

Sub-pathway: protoheme from protoporphyrin-IX
Step 1 of 1: protoporphyrin ferrochelatase (EC 4.98.1.1). Genes: GPECTOR_4g808 (A0A150GY29)
  heme b + 2 H(+) = protoporphyrin IX + Fe(2+) [RHEA:22584]

Pathway: protoheme biosynthesis (porphyrin-containing compound metabolism) in Gonium pectorale.
